A KEGG organism pathway
Organism: Dreissena polymorpha (zebra mussel) (Eukaryotes > Animals > other Protostomes > Mollusks)
The steps and any description are KEGG's general ones. This genome's genes are matched to them by orthology.

Interactions and regulation (reference wiring, genes placed by orthology):
- Key: -> activation, -| inhibition, => induced expression, =| repressed expression, --- binding, -+- dissociation, ..> indirect effect, -/- lost interaction, ... state change.
- 127834043 [ZNF143_76] --- 127881207 [HCFC1]
- 127881207 [HCFC1] => 127843831 [MMACHC]/127845655 [MMACHC]
- 127844068 [MMAB] -> Cob(II)alamin (binding/association)
- Cobamide coenzyme -> 127855945 [MUT]
- Cobamide coenzyme --- 127876768 [MMAA]/127876900 [MMAA]
- 127876768 [MMAA]/127876900 [MMAA] --- 127855945 [MUT]
- Hydroxocobalamin/Cyanocobalamin/Methylcobalamin -> 127843831 [MMACHC]/127845655 [MMACHC] (binding/association)
- Cob(II)alamin --- 127863024 [MMADHC]/127863322 [MMADHC]
- Cob(II)alamin -> 127863024 [MMADHC]/127863322 [MMADHC] (binding/association)
- 127863024 [MMADHC]/127863322 [MMADHC] ... Cob(II)alamin
- [Methionine synthase]-cob(II)alamin -> 127831755 [MTRR]/127831822 [MTRR] (binding/association)

Genes:
- 127877955: probable lysosomal cobalamin transporter [K14617]
- 127873327: lysosomal cobalamin transporter ABCD4-like isoform X1 [K05678; EC 7.6.2.8]
- 127843831: cyanocobalamin reductase / alkylcobalamin dealkylase-like [K14618; EC 1.16.1.6, 2.5.1.151]
- 127845655: cyanocobalamin reductase / alkylcobalamin dealkylase-like [K14618; EC 1.16.1.6, 2.5.1.151]
- 127863024: cobalamin trafficking protein CblD-like isoform X1 [K26006]
- 127863322: cobalamin trafficking protein CblD-like [K26006]
- 127844068: corrinoid adenosyltransferase MMAB-like isoform X1 [K00798; EC 2.5.1.17]
- 127876768: methylmalonic aciduria type A homolog, mitochondrial-like isoform X1 [K07588; EC 3.6.5.-]
- 127876900: methylmalonic aciduria type A protein, mitochondrial-like [K07588; EC 3.6.5.-]
- 127855945: methylmalonyl-CoA mutase, mitochondrial-like isoform X1 [K01847; EC 5.4.99.2]
- 127831755: methionine synthase reductase-like [K00597; EC 1.16.1.8]
- 127831822: methionine synthase reductase-like [K00597; EC 1.16.1.8]
- 127875446: methionine synthase-like [K00548; EC 2.1.1.13]
- 127834043: zinc finger protein 76-like [K20828]
- 127881207: host cell factor 1-like isoform X1 [K14966]
- 127861945: peroxiredoxin-1-like isoform X1 [K13279; EC 1.11.1.24]

Name of this pathway: Cobalamin transport and metabolism - Dreissena polymorpha (zebra mussel)
KEGG pathway dpol04980
Class: Organismal Systems > Digestive system
